Calcium signaling pathway - Misgurnus anguillicaudatus (oriental weatherfish)
KEGG pathway manu04020
Organism: Misgurnus anguillicaudatus (oriental weatherfish) (Eukaryotes > Animals > Fishes > Cypriniformes)
The steps and any description are KEGG's general ones. This genome's genes are matched to them by orthology.
Class: Environmental Information Processing > Signal transduction

Interactions and regulation (reference wiring, genes placed by orthology):
slc8a3 group (slc8a3, slc8a1b, slc8a4a, slc8a1a, slc8a2b, slc8a2a, slc8a4b) is linked to Sodium cation and Calcium cation (relation type not given).
Calcium cation is linked to plcd3b group (plcd3b, plcd1a, plcd3a, plcd1b, plcd4b, plcd4a) and mcu (relation type not given).
plcd3b group is linked to itpr1b group (itpr1b, itpr1a, itpr2, itpr3) via D-myo-Inositol 1,4,5-trisphosphate.
plcd3b group is linked to prkcab group (prkcab, prkcbb, prkcba, prkcg) via Diacylglycerol.
itpr1b group is linked to Calcium cation (relation type not given).
prkcab group is linked to Calcium cation (relation type not given).
chrm1a group (chrm1a, chrm1b, chrm3a, chrm3b, chrm5a, chrm5b, adrb1, adrb2a, adrb2b, adrb3a, adrb3b, drd1a, drd1b, hrh2a, hrh2b, htr4, htr5aa, htr5ab, htr6, htr7a, htr7c, adora2aa, adora2ab, adora2b, 141363372 [CHRM1], 129445526 [HTR4], 129421547 [HTR7], 129445922 [HTR7]) activates gnas group (gnas, gnal, gnal2, 129425594 [GNAL]).
gnas group activates adcy1b group (adcy1b, adcy1a, adcy2a, adcy2b, adcy3b, adcy3a, adcy7, adcy8, adcy9a, si:ch211-132f19.7, si:dkey-206f10.1, 129436653 [ADCY9]).
adcy1b group is linked to prkacba group (prkacba, prkacaa, prkacbb, prkacab, 129443123 [PKA]) via 3',5'-Cyclic AMP.
prkacba group inhibits pln2/pln1 by phosphorylation.
pln2/pln1 inhibits atp2a2a group (atp2a2a, atp2a1l, atp2a2b, atp2a1, atp2a3, 129444300 [ATP2A]).
atp2a2a group is linked to Calcium cation (relation type not given).
atp2b3a group (atp2b3a, atp2b4, atp2b2, atp2b3b, atp2b1a, atp2b1b) is linked to Calcium cation (relation type not given).
stim1b group (stim1b, stim1a, stim2a, stim2b) activates orai1a/orai1b/orai2.
orai1a/orai1b/orai2 is linked to Calcium cation (relation type not given).
The complex of vdac1 group (vdac1, vdac2, vdac3, 129421068 [VDAC2]) + ppifa/ppifb + slc25a5 group (slc25a5, slc25a4, slc25a6, 129441101 [SLC25A4S]) is linked to Calcium cation (relation type not given).
tnnc1b group (tnnc1b, tnnc1a, tnnc2.1, tnnc2.2) is linked to Calcium cation (relation type not given).
cacna1c group (cacna1c, cacna1db, cacna1da, cacna1fa, cacna1fb, cacna1sb, 129453282 [CACNA1S], 141359363 [CACNA1S]) is linked to Calcium cation (relation type not given).
cacna1c group activates ryr1b group (ryr1b, ryr1a, ryr2b, ryr2a, ryr3, 129417848 [RYR3]).
ryr1b group is linked to Calcium cation (relation type not given).
cacna1ab group (cacna1ab, cacna1aa, cacna1bb, cacna1ba, cacna1ea, cacna1eb) is linked to Calcium cation (relation type not given).
cacna1g group (cacna1g, cacna1ha, cacna1ia, cacna1ib) is linked to Calcium cation (relation type not given).
chrna8 group (chrna8, chrna7a, chrna11, grin1a, grin1b, grin2aa, grin2ab, grin2ba, grin2bb, grin2cb, grin2ca, grin2db, grin2da, grin3a, grin3bb, grin3ba, p2rx2, p2rx3a, p2rx3b, p2rx4a, p2rx7, 129433829 [CHRNA7]) is linked to Calcium cation (relation type not given).
phkg2 group (phkg2, phkg1a, phka2, phkb, phka1a) binds calm2a group (calm2a, calm1a, calm2b, calm3b, calm1b, calm3a, calml4a).
calm2a group activates mylk4b group (mylk4b, mylk2, mylk5, mylk4a, mylk3, mylkb, mylka, 129426483 [MYLK]), pde1ca/pde1cb/pde1a and adcy1a group (adcy1b, adcy1a, adcy3b, adcy3a, adcy8, si:ch211-132f19.7, si:dkey-206f10.1).
calm2a group is linked to Calcium cation (relation type not given).
calm2a group binds nos1/nos2b/nos2a.
ppp3cb group (ppp3cb, ppp3ca, ppp3cca, ppp3ccb, ppp3r1a, ppp3r1b, 129449278 [PPP3C]) binds calm2a group.
ppp3cb group activates nfatc1 group (nfatc1, nfatc2a, nfatc2b, nfatc3b, nfatc3a, nfatc4, 129435413 [NFATC2]) and tfeb by dephosphorylation.
camk1b group (camk1b, camk1gb, camk1da, camk1db, camk1a, camk1ga, camk2g2, camk2g1, camk2a, camk2b1, camk2d2, camk2b2, camk2d1, camk4, 141348966 [CAMK1], 129427946 [CAMK4]) binds calm2a group.
egf group (egf, tgfa, pdgfbb, pdgfaa, pdgfba, pdgfc, pdgfd, fgf1a, fgf1b, fgf2, fgf17, fgf8a, fgf7, fgf18a, fgf20b, fgf24, fgf16, fgf10a, fgf6b, fgf6a, fgf5, fgf20a, fgf18b, fgf3, fgf4, fgf9, fgf22, fgf10b, fgf19, fgf21, vegfab, vegfaa, vegfd, vegfc, ngfa, ngfb, hgfb, hgfa, mst1, gdnfb, gdnfa, 129436577 [PDGFA], 141348995 [PDGFA]) activates egfra group (egfra, erbb2, erbb3b, erbb3a, erbb4a, erbb4b, pdgfra, pdgfrb, fgfr1a, fgfr1b, fgfr2, fgfr3, fgfr4, kdrl, flt1, flt4, kdr, ntrk1, ntrk2a, ntrk2b, ntrk3b, ntrk3a, met, mst1rb, mst1ra, ret, 129426034 [EGFR], 129445034 [ERBB4], 129433907 [NTRK3]).
egfra group activates plcg1/129419762 [PLCG2]/129419764 [PLCG2].
plcg1/129419762 [PLCG2]/129419764 [PLCG2] is linked to itpr1b group via D-myo-Inositol 1,4,5-trisphosphate.
plcg1/129419762 [PLCG2]/129419764 [PLCG2] is linked to prkcab group via Diacylglycerol.
f2r group (f2r, bdkrb2, bdkrb1, chrm1a, chrm1b, chrm2a, chrm2b, chrm3a, chrm3b, adra1aa, adra1ab, adra1bb, adra1ba, adra1d, hrh1, htr2cl1, htr2ab, htr2aa, htr2b, agtr1b, agtr1a, grpr, cckar, cckbrb, cxcr4a, cxcr4b, ednrab, ednraa, ntsr1, tacr1a, tacr1b, tacr2, tacr3l, tacr3a, avpr1ab, avpr1aa, oxtra, oxtrb, lhcgr, ptger1c, ptger1a, ptger3, ptgfr, tbxa2r, trhr2, trhra, trhrb, ltb4r2b, cysltr1, cysltr3, cysltr2a, cysltr2b, grm1b, grm1a, grm5b, grm5a, 129423354 [F2R], 141350410 [BDKRB2], 141363372 [CHRM1], 129431544 [TACR3], 129436604 [PTGER1], 141351148 [PTGER1]) activates gnaq group (gnaq, gna11b, gna11a, gna14a, 129441153 [GNA14], 129453541 [GNA15], 129453542 [GNA15], 129453543 [GNA15]).
gnaq group activates plcb1 group (plcb1, plcb4a, plcb2, plcb1l, plcb3, 129429047 [PLCB]).
plcb1 group is linked to itpr1b group via D-myo-Inositol 1,4,5-trisphosphate.
plcb1 group is linked to prkcab group via Diacylglycerol.
plce1 is linked to itpr1b group via D-myo-Inositol 1,4,5-trisphosphate.
plce1 is linked to prkcab group via Diacylglycerol.
plce1 is linked to 3',5'-Cyclic AMP (relation type not given).
casq1a/casq1b/casq2 binds the complex of trdn + unm_hu7910 + ryr1b group.
ptk2ba/ptk2bb is linked to Calcium cation (relation type not given).
129425951 [CD38]/129426525 [CD38] is linked to ryr1b group via Cyclic ADP-ribose.
129425951 [CD38]/129426525 [CD38] is linked to ATP and NADH (relation type not given).
129425951 [CD38]/129426525 [CD38] is linked to tpcn1/tpcn2 via Nicotinic acid adenine dinucleotide phosphate.
tpcn1/tpcn2 is linked to Calcium cation (relation type not given).
sphk1/sphk2 is linked to Sphingosine 1-phosphate (relation type not given).
1-Phosphatidyl-1D-myo-inositol 3,5-bisphosphate is linked to tpcn1/tpcn2 and mcoln1b/mcoln1a/mcoln2 (relation type not given).
mcoln1b/mcoln1a/mcoln2 is linked to Calcium cation (relation type not given).
itpka group (itpka, itpkcb, itpkca, itpkb) is linked to Calcium cation (relation type not given).

Genes:
unm_hu7910 (129452874): aspartate beta-hydroxylase [K00476; EC 1.14.11.16]
phkg2 (129420578): phosphorylase b kinase gamma catalytic chain, liver/testis isoform [K00871; EC 2.7.11.19]
phkg1a (129437473): phosphorylase kinase, gamma 1a (muscle) [K00871; EC 2.7.11.19]
129426483: myosin-light-chain kinase [K00907; EC 2.7.11.18]
mylk4b (129430146): myosin light chain kinase 3 isoform X1 [K00907; EC 2.7.11.18]
mylk2 (129430978): myosin light chain kinase 2, skeletal/cardiac muscle [K00907; EC 2.7.11.18]
mylk5 (129436093): myosin light chain kinase, smooth muscle isoform X1 [K00907; EC 2.7.11.18]
mylk4a (129441474): myosin light chain kinase 3 isoform X1 [K00907; EC 2.7.11.18]
mylk3 (129446506): myosin light chain kinase 3 isoform X1 [K00907; EC 2.7.11.18]
mylkb (129450732): myosin light chain kinase, smooth muscle [K00907; EC 2.7.11.18]
mylka (129451587): myosin light chain kinase, smooth muscle isoform X1 [K00907; EC 2.7.11.18]
itpka (129417572): 1D-myo-inositol-triphosphate 3-kinase [K00911; EC 2.7.1.127]
itpkcb (129419102): 1D-myo-inositol-triphosphate 3-kinase [K00911; EC 2.7.1.127]
itpkca (129423766): 1D-myo-inositol-triphosphate 3-kinase [K00911; EC 2.7.1.127]
itpkb (129429076): 1D-myo-inositol-triphosphate 3-kinase [K00911; EC 2.7.1.127]
plcg1 (129431516): phosphatidylinositol phospholipase C, gamma-1 [K01116; EC 3.1.4.11]
129425951: ADP-ribosyl cyclase/cyclic ADP-ribose hydrolase 1 [K01242; EC 3.2.2.6, 2.4.99.20]
129426525: ADP-ribosyl cyclase/cyclic ADP-ribose hydrolase 1-like [K01242; EC 3.2.2.6, 2.4.99.20]
calm2a (129416152): calmodulin 2a (phosphorylase kinase, delta) [K02183]
calm1a (129417247): calmodulin-1a [K02183]
calm2b (129420796): calmodulin 2b, (phosphorylase kinase, delta) isoform X1 [K02183]
calm3b (129423814): calmodulin 3b (phosphorylase kinase, delta) isoform X1 [K02183]
calm1b (129429599): calmodulin-1b [K02183]
calm3a (129437702): calmodulin 3a (phosphorylase kinase, delta) [K02183]
calml4a (129444415): calmodulin-like protein 4a [K02183]
ngfa (129431453): nerve growth factor, beta [K02582]
ngfb (129450174): nerve growth factor, beta [K02582]
prkcab (129427148): protein kinase C alpha type isoform X1 [K02677; EC 2.7.11.13]
ntrk1 (129448654): high affinity nerve growth factor receptor isoform X1 [K03176; EC 2.7.10.1]
129423354: proteinase-activated receptor 1-like [K03914]
f2r (129440660): proteinase-activated receptor 1 [K03914]
bdkrb2 (129417744): bradykinin receptor B2 [K03916]
bdkrb1 (129417780): bradykinin receptor B2 [K03916]
141350410: bradykinin receptor B2 [K03916]
chrm1a (129421911): muscarinic acetylcholine receptor M1 [K04129]
chrm1b (129440411): muscarinic acetylcholine receptor M1 [K04129]
141363372: muscarinic acetylcholine receptor M1 [K04129]
chrm2a (129432058): muscarinic acetylcholine receptor M2 [K04130]
chrm2b (129433823): muscarinic acetylcholine receptor M2 [K04130]
chrm3a (129417297): muscarinic acetylcholine receptor M3 [K04131]
chrm3b (129421405): muscarinic acetylcholine receptor M3 [K04131]
chrm5a (129417760): muscarinic acetylcholine receptor M5 [K04133]
chrm5b (129430100): muscarinic acetylcholine receptor M5 [K04133]
adra1aa (129414039): adrenergic receptor alpha-1A [K04135]
adra1ab (129447145): adrenergic receptor alpha-1A [K04135]
adra1bb (129421882): adrenergic receptor alpha-1B [K04136]
adra1ba (129423225): adrenergic receptor alpha-1B [K04136]
adra1d (129444244): adrenergic receptor alpha-1D [K04137]
adrb1 (129420855): adrenergic receptor beta-1 [K04141]
adrb2a (129422249): adrenergic receptor beta-2 [K04142]
adrb2b (129423977): adrenergic receptor beta-2 [K04142]
adrb3a (129414652): adrenergic receptor beta-3 [K04143]
adrb3b (129446597): adrenergic receptor beta-3 [K04143]
drd1a (129422924): dopamine receptor D1 [K04144]
drd1b (129424251): dopamine receptor D1 [K04144]
hrh1 (129427893): histamine receptor H1 [K04149]
hrh2a (129422098): histamine receptor H2 [K04150]
hrh2b (129446999): histamine receptor H2 [K04150]
htr2cl1 (129440047): 5-hydroxytryptamine receptor 2 [K04157]
htr2ab (129449873): 5-hydroxytryptamine receptor 2 [K04157]
htr2aa (129452054): 5-hydroxytryptamine receptor 2 [K04157]
htr2b (129453341): 5-hydroxytryptamine receptor 2 [K04157]
htr4 (129422030): 5-hydroxytryptamine receptor 4 isoform X1 [K04160]
129445526: 5-hydroxytryptamine receptor 4 [K04160]
htr5aa (129442157): 5-hydroxytryptamine receptor 5 [K04161]
htr5ab (129446180): 5-hydroxytryptamine receptor 5 [K04161]
htr6 (129430562): 5-hydroxytryptamine receptor 6 [K04162]
htr7a (129417208): 5-hydroxytryptamine receptor 7 [K04163]
129421547: 5-hydroxytryptamine receptor 7 [K04163]
htr7c (129439778): 5-hydroxytryptamine receptor 7 [K04163]
129445922: 5-hydroxytryptamine receptor 7 [K04163]
agtr1b (129426227): angiotensin II receptor type 1 [K04166]
agtr1a (129442253): angiotensin II receptor type 1 [K04166]
grpr (129428247): gastrin-releasing peptide receptor [K04169]
cxcr4a (129450184): C-X-C chemokine receptor type 4a [K04189]
cxcr4b (129452158): C-X-C chemokine receptor type 4b [K04189]
cckar (129448688): cholecystokinin A receptor [K04194]
cckbrb (129452069): cholecystokinin A receptor [K04194]
ednrab (129430788): endothelin receptor type A [K04197]
ednraa (129435218): endothelin receptor type A [K04197]
ntsr1 (129430759): neurotensin receptor 1 [K04211]
tacr1a (129440117): tachykinin receptor 1 [K04222]
tacr1b (129446471): tachykinin receptor 1 [K04222]
tacr2 (129416625): tachykinin receptor 2 [K04223]
129431544: tachykinin receptor 3 [K04224]
tacr3l (129444058): tachykinin receptor 3 [K04224]
tacr3a (129444265): tachykinin receptor 3 [K04224]
avpr1ab (129432689): arginine vasopressin receptor 1A [K04226]
avpr1aa (129434063): arginine vasopressin receptor 1A [K04226]
oxtra (129450162): oxytocin receptor [K04229]
oxtrb (129450728): oxytocin receptor [K04229]
lhcgr (129416123): lutropin-choriogonadotropic hormone receptor [K04248]
ptger1c (129430444): prostaglandin E receptor 1 [K04258]
129436604: prostaglandin E receptor 1 [K04258]
ptger1a (129450283): prostaglandin E receptor 1 [K04258]
141351148: prostaglandin E receptor 1 [K04258]
ptger3 (129451161): prostaglandin E receptor 3 [K04260]
ptgfr (129427814): prostaglandin F receptor [K04262]
tbxa2r (129453615): thromboxane A2 receptor [K04264]
adora2aa (129414106): adenosine receptor A2a [K04266]
adora2ab (129424158): adenosine receptor A2a [K04266]
adora2b (129440954): adenosine receptor A2b [K04267]
trhr2 (129418841): thyrotropin-releasing hormone receptor [K04282]
trhra (129448447): thyrotropin-releasing hormone receptor [K04282]
trhrb (129455882): thyrotropin-releasing hormone receptor [K04282]
ltb4r2b (129441903): leukotriene B4 receptor 2 [K04297]
cysltr1 (129422496): cysteinyl leukotriene receptor 1 [K04322]
cysltr3 (129450216): cysteinyl leukotriene receptor 1 [K04322]
cysltr2a (129423492): cysteinyl leukotriene receptor 2 [K04323]
cysltr2b (129437318): cysteinyl leukotriene receptor 2 [K04323]
cacna1ab (129428059): voltage-dependent calcium channel P/Q type alpha-1A [K04344]
cacna1aa (129435450): voltage-dependent calcium channel P/Q type alpha-1A [K04344]
prkacba (129427096): protein kinase, cAMP-dependent, catalytic, beta a [K04345; EC 2.7.11.11]
prkacaa (129429457): protein kinase, cAMP-dependent, catalytic, alpha, genome duplicate a isoform X1 [K04345; EC 2.7.11.11]
prkacbb (129443122): protein kinase, cAMP-dependent, catalytic, beta b [K04345; EC 2.7.11.11]
129443123: cAMP-dependent protein kinase catalytic subunit beta [K04345; EC 2.7.11.11]
prkacab (129443886): cAMP-dependent protein kinase catalytic subunit alpha [K04345; EC 2.7.11.11]
ppp3cb (129422616): serine/threonine-protein phosphatase 2B catalytic subunit [K04348; EC 3.1.3.16]
ppp3ca (129423224): serine/threonine-protein phosphatase 2B catalytic subunit [K04348; EC 3.1.3.16]
ppp3cca (129440111): serine/threonine-protein phosphatase 2B catalytic subunit [K04348; EC 3.1.3.16]
ppp3ccb (129447123): serine/threonine-protein phosphatase 2B catalytic subunit [K04348; EC 3.1.3.16]
129449278: serine/threonine-protein phosphatase 2B catalytic subunit [K04348; EC 3.1.3.16]
egf (129422811): epidermal growth factor [K04357]
fgf17 (129414886): fibroblast growth factor [K04358]
fgf8a (129415760): fibroblast growth factor [K04358]
fgf7 (129419242): fibroblast growth factor [K04358]
fgf18a (129421778): fibroblast growth factor [K04358]
fgf20b (129422008): fibroblast growth factor [K04358]
fgf24 (129422727): fibroblast growth factor [K04358]
fgf16 (129422947): fibroblast growth factor [K04358]
fgf10a (129423186): fibroblast growth factor [K04358]
fgf6b (129431836): fibroblast growth factor [K04358]
fgf6a (129433225): fibroblast growth factor [K04358]
fgf5 (129440522): fibroblast growth factor [K04358]
fgf20a (129444804): fibroblast growth factor [K04358]
fgf18b (129447092): fibroblast growth factor [K04358]
fgf3 (129451321): fibroblast growth factor [K04358]
fgf4 (129451353): fibroblast growth factor [K04358]
fgf9 (129451646): fibroblast growth factor [K04358]
fgf22 (129454024): fibroblast growth factor [K04358]
fgf10b (141358744): fibroblast growth factor [K04358]
pdgfbb (129436444): platelet-derived growth factor subunit A [K04359]
129436577: platelet-derived growth factor subunit A [K04359]
pdgfaa (129453754): platelet-derived growth factor subunit A [K04359]
141348995: platelet-derived growth factor subunit A [K04359]
ntrk2a (129414231): neurotrophic tyrosine kinase, receptor, type 2a isoform X1 [K04360; EC 2.7.10.1]
ntrk2b (129441150): neurotrophic tyrosine kinase, receptor, type 2b [K04360; EC 2.7.10.1]
129426034: epidermal growth factor receptor-like [K04361; EC 2.7.10.1]
egfra (129442582): epidermal growth factor receptor [K04361; EC 2.7.10.1]
fgfr1a (129413739): fibroblast growth factor receptor 1-A isoform X1 [K04362; EC 2.7.10.1]
fgfr1b (129446557): fibroblast growth factor receptor 1b [K04362; EC 2.7.10.1]
pdgfra (129428961): LOW QUALITY PROTEIN: platelet-derived growth factor receptor alpha [K04363; EC 2.7.10.1]
nfatc1 (129455526): nuclear factor of activated T-cells, cytoplasmic 1 isoform X1 [K04446]
camk2g2 (129416787): calcium/calmodulin-dependent protein kinase type II subunit gamma isoform X1 [K04515; EC 2.7.11.17]
camk2g1 (129421542): calcium/calmodulin-dependent protein kinase (CaM kinase) II gamma 1 isoform X1 [K04515; EC 2.7.11.17]
camk2a (129423852): calcium/calmodulin-dependent protein kinase type II subunit alpha isoform X1 [K04515; EC 2.7.11.17]
camk2b1 (129439877): calcium/calmodulin-dependent protein kinase (CaM kinase) II beta 1 isoform X1 [K04515; EC 2.7.11.17]
camk2d2 (129444840): calcium/calmodulin-dependent protein kinase type II delta 2 chain isoform X1 [K04515; EC 2.7.11.17]
camk2b2 (129446487): calcium/calmodulin-dependent protein kinase type II subunit beta isoform X1 [K04515; EC 2.7.11.17]
camk2d1 (129452841): calcium/calmodulin-dependent protein kinase type II delta 1 chain isoform X1 [K04515; EC 2.7.11.17]
grm1b (129417979): metabotropic glutamate receptor 1 [K04603]
grm1a (129430063): metabotropic glutamate receptor 1 [K04603]
grm5b (129438657): metabotropic glutamate receptor 5 [K04604]
grm5a (129446969): metabotropic glutamate receptor 5 [K04604]
gnas (129451214): guanine nucleotide-binding protein G(s) subunit alpha isoform X1 [K04632]
gnal (129425590): guanine nucleotide-binding protein G(olf) subunit alpha-like isoform X1 [K04633]
129425594: guanine nucleotide-binding protein G(olf) subunit alpha-like [K04633]
gnal2 (129426492): guanine nucleotide binding protein (G protein), alpha activating activity polypeptide, olfactory type 2 isoform X1 [K04633]
gnaq (129441152): guanine nucleotide-binding protein G(q) subunit alpha isoform X1 [K04634]
gna11b (129443147): guanine nucleotide-binding protein subunit alpha-11b [K04635]
gna11a (129453546): guanine nucleotide-binding protein subunit alpha-11a isoform X1 [K04635]
gna14a (129413632): guanine nucleotide-binding protein subunit alpha-14 [K04636]
129441153: guanine nucleotide-binding protein subunit alpha-14-like [K04636]
129453541: guanine nucleotide-binding protein subunit alpha-11-like isoform X1 [K04637]
129453542: guanine nucleotide-binding protein subunit alpha-11-like [K04637]
129453543: guanine nucleotide-binding protein subunit alpha-11-like isoform X1 [K04637]
sphk1 (129436767): sphingosine kinase 1 [K04718; EC 2.7.1.91]
sphk2 (129448228): sphingosine kinase 2 [K04718; EC 2.7.1.91]
129433829: nicotinic acetylcholine receptor alpha-7 [K04809]
chrna8 (129444679): nicotinic acetylcholine receptor alpha-7 [K04809]
chrna7a (129451492): nicotinic acetylcholine receptor alpha-7 [K04809]
chrna11 (129455587): nicotinic acetylcholine receptor alpha-7 [K04809]
cacna1bb (129424381): voltage-dependent calcium channel N type alpha-1B [K04849]
cacna1ba (129440152): voltage-dependent calcium channel N type alpha-1B [K04849]
cacna1c (129431773): voltage-dependent calcium channel L type alpha-1C [K04850]
cacna1db (129413527): voltage-dependent calcium channel L type alpha-1D [K04851]
cacna1da (129427181): voltage-dependent calcium channel L type alpha-1D [K04851]
cacna1ea (129413547): voltage-dependent calcium channel R type alpha-1E [K04852]
cacna1eb (129441455): voltage-dependent calcium channel R type alpha-1E [K04852]
cacna1fa (129413518): voltage-dependent calcium channel L type alpha-1F [K04853]
cacna1fb (129414338): voltage-dependent calcium channel L type alpha-1F [K04853]
cacna1g (129421196): voltage-dependent calcium channel T type alpha-1G [K04854]
cacna1ha (129432835): voltage-dependent calcium channel T type alpha-1H [K04855]
cacna1ia (129436165): voltage-dependent calcium channel T type alpha-1I [K04856]
cacna1ib (129450658): voltage-dependent calcium channel T type alpha-1I [K04856]
cacna1sb (129413715): voltage-dependent calcium channel L type alpha-1S [K04857]
129453282: voltage-dependent calcium channel L type alpha-1S [K04857]
141359363: voltage-dependent calcium channel L type alpha-1S [K04857]
itpr1b (129427091): inositol 1,4,5-triphosphate receptor type 1 [K04958]
itpr1a (129450757): inositol 1,4,5-triphosphate receptor type 1 [K04958]
itpr2 (129418804): inositol 1,4,5-triphosphate receptor type 2 [K04959]
itpr3 (129414027): inositol 1,4,5-triphosphate receptor type 3 [K04960]
ryr1b (129419546): ryanodine receptor 1 [K04961]
ryr1a (129446801): ryanodine receptor 1 [K04961]
ryr2b (129417415): ryanodine receptor 2 [K04962]
ryr2a (129420681): ryanodine receptor 2 [K04962]
129417848: ryanodine receptor 3 [K04963]
ryr3 (129430099): ryanodine receptor 3 [K04963]
mcoln1b (129422320): mucolipin 1 [K04992]
mcoln1a (129444207): mucolipin 1 [K04992]
mcoln2 (129452805): mucolipin 2 [K04993]
erbb2 (129420704): receptor tyrosine-protein kinase erbB-2 [K05083; EC 2.7.10.1]
erbb3b (129431096): receptor tyrosine-protein kinase erbB-3b isoform X1 [K05084; EC 2.7.10.1]
erbb3a (129450202): receptor tyrosine-protein kinase erbB-3a isoform X1 [K05084; EC 2.7.10.1]
129445034: receptor tyrosine-protein kinase erbB-4-like [K05085; EC 2.7.10.1]
erbb4a (129445039): receptor tyrosine-protein kinase erbB-4 isoform X1 [K05085; EC 2.7.10.1]
erbb4b (129452478): receptor tyrosine-protein kinase erbB-4 isoform X1 [K05085; EC 2.7.10.1]
pdgfrb (129421970): platelet-derived growth factor receptor beta [K05089; EC 2.7.10.1]
fgfr2 (141368827): fibroblast growth factor receptor 2 [K05093; EC 2.7.10.1]
fgfr3 (129415896): fibroblast growth factor receptor 3 isoform X1 [K05094; EC 2.7.10.1]
fgfr4 (129423828): fibroblast growth factor receptor 4 isoform X1 [K05095; EC 2.7.10.1]
kdrl (129422726): LOW QUALITY PROTEIN: vascular endothelial growth factor receptor kdr-like [K05096; EC 2.7.10.1]
flt1 (129426190): vascular endothelial growth factor receptor 1 isoform X1 [K05096; EC 2.7.10.1]
flt4 (129421843): vascular endothelial growth factor receptor 3 isoform X1 [K05097; EC 2.7.10.1]
kdr (129429140): vascular endothelial growth factor receptor 2 [K05098; EC 2.7.10.1]
met (129433139): hepatocyte growth factor receptor isoform X1 [K05099; EC 2.7.10.1]
mst1rb (129427942): macrophage-stimulating protein receptor isoform X1 [K05100; EC 2.7.10.1]
mst1ra (129450790): macrophage-stimulating protein receptor isoform X1 [K05100; EC 2.7.10.1]
ntrk3b (129429065): NT-3 growth factor receptor isoform X1 [K05101; EC 2.7.10.1]
ntrk3a (129433906): NT-3 growth factor receptor-like [K05101; EC 2.7.10.1]
129433907: NT-3 growth factor receptor-like [K05101; EC 2.7.10.1]
ret (129416335): proto-oncogene tyrosine-protein kinase receptor Ret [K05126; EC 2.7.10.1]
grin1a (129424403): glutamate receptor ionotropic, NMDA 1 [K05208]
grin1b (129440161): glutamate receptor ionotropic, NMDA 1 [K05208]
grin2aa (129436196): glutamate receptor ionotropic, NMDA 2A [K05209]
grin2ab (129444967): glutamate receptor ionotropic, NMDA 2A [K05209]
grin2ba (129436879): glutamate receptor ionotropic, NMDA 2B [K05210]
grin2bb (129444213): glutamate receptor ionotropic, NMDA 2B [K05210]
grin2cb (129421226): glutamate receptor ionotropic, NMDA 2C [K05211]
grin2ca (129436528): glutamate receptor ionotropic, NMDA 2C [K05211]
grin2db (129447852): glutamate receptor ionotropic, NMDA 2D [K05212]
grin2da (129455892): glutamate receptor ionotropic, NMDA 2D [K05212]
grin3a (129447458): glutamate receptor ionotropic, NMDA 3A [K05213]
grin3bb (129427445): glutamate receptor ionotropic, NMDA 3B [K05214]
grin3ba (129442228): glutamate receptor ionotropic, NMDA 3B [K05214]
p2rx2 (129439696): P2X purinoceptor 2 [K05216]
p2rx3a (129422382): P2X purinoceptor 3 [K05217]
p2rx3b (129444306): P2X purinoceptor 3 [K05217]
p2rx4a (129423635): P2X purinoceptor 4 [K05218]
p2rx7 (129414108): P2X purinoceptor 7 [K05220]
vegfab (129432074): vascular endothelial growth factor A [K05448]
vegfaa (129448184): vascular endothelial growth factor A [K05448]
vegfd (129427390): vascular endothelial growth factor C/D [K05449]
vegfc (129444402): vascular endothelial growth factor C/D [K05449]
pdgfc (129422922): platelet derived growth factor C/D [K05450]
pdgfd (129438678): platelet derived growth factor C/D [K05450]
gdnfb (129439327): glial cell derived neurotrophic factor [K05452]
gdnfa (129446469): glial cell derived neurotrophic factor [K05452]
hgfb (129419279): hepatocyte growth factor [K05460]
hgfa (129431742): hepatocyte growth factor [K05460]
slc8a3 (129415789): solute carrier family 8 (sodium/calcium exchanger) [K05849]
slc8a1b (129417111): solute carrier family 8 (sodium/calcium exchanger) [K05849]
slc8a4a (129423700): solute carrier family 8 (sodium/calcium exchanger) [K05849]
slc8a1a (129427761): solute carrier family 8 (sodium/calcium exchanger) [K05849]
slc8a2b (129438627): solute carrier family 8 (sodium/calcium exchanger) [K05849]
slc8a2a (129440385): solute carrier family 8 (sodium/calcium exchanger) [K05849]
slc8a4b (129448952): solute carrier family 8 (sodium/calcium exchanger) [K05849]
atp2b3a (129413708): P-type Ca2+ transporter type 2B [K05850; EC 7.2.2.10]
atp2b4 (129427840): P-type Ca2+ transporter type 2B [K05850; EC 7.2.2.10]
atp2b2 (129428208): P-type Ca2+ transporter type 2B [K05850; EC 7.2.2.10]
atp2b3b (129431396): P-type Ca2+ transporter type 2B [K05850; EC 7.2.2.10]
atp2b1a (129431655): P-type Ca2+ transporter type 2B [K05850; EC 7.2.2.10]
atp2b1b (129434124): P-type Ca2+ transporter type 2B [K05850; EC 7.2.2.10]
pln2 (129417319): phospholamban [K05852]
pln1 (129430117): phospholamban [K05852]
atp2a2a (129413867): P-type Ca2+ transporter type 2A [K05853; EC 7.2.2.10]
atp2a1l (129420275): P-type Ca2+ transporter type 2A [K05853; EC 7.2.2.10]
atp2a2b (129423465): P-type Ca2+ transporter type 2A [K05853; EC 7.2.2.10]
atp2a1 (129436219): P-type Ca2+ transporter type 2A [K05853; EC 7.2.2.10]
atp2a3 (129440220): P-type Ca2+ transporter type 2A [K05853; EC 7.2.2.10]
129444300: P-type Ca2+ transporter type 2A [K05853; EC 7.2.2.10]
plcd3b (129421156): phosphatidylinositol phospholipase C, delta [K05857; EC 3.1.4.11]
plcd1a (129425924): phosphatidylinositol phospholipase C, delta [K05857; EC 3.1.4.11]
plcd3a (129433117): phosphatidylinositol phospholipase C, delta [K05857; EC 3.1.4.11]
plcd1b (129442320): phosphatidylinositol phospholipase C, delta [K05857; EC 3.1.4.11]
plcd4b (129452194): phosphatidylinositol phospholipase C, delta [K05857; EC 3.1.4.11]
plcd4a (129452650): phosphatidylinositol phospholipase C, delta [K05857; EC 3.1.4.11]
plcb1 (129417024): phosphatidylinositol phospholipase C, beta [K05858; EC 3.1.4.11]
plcb4a (129417710): phosphatidylinositol phospholipase C, beta [K05858; EC 3.1.4.11]
plcb2 (129418045): phosphatidylinositol phospholipase C, beta [K05858; EC 3.1.4.11]
129429047: phosphatidylinositol phospholipase C, beta [K05858; EC 3.1.4.11]
plcb1l (129429049): phosphatidylinositol phospholipase C, beta [K05858; EC 3.1.4.11]
plcb3 (129448921): phosphatidylinositol phospholipase C, beta [K05858; EC 3.1.4.11]
129419762: 1-phosphatidylinositol 4,5-bisphosphate phosphodiesterase gamma-2 [K05859; EC 3.1.4.11]
129419764: LOW QUALITY PROTEIN: 1-phosphatidylinositol 4,5-bisphosphate phosphodiesterase gamma-2 [K05859; EC 3.1.4.11]
plce1 (129420723): phosphatidylinositol phospholipase C, epsilon [K05860; EC 3.1.4.11]
vdac1 (129423740): non-selective voltage-gated ion channel VDAC1 [K05862]
slc25a5 (129422721): ADP\/ATP translocase 2 [K05863]
129441101: ADP\/ATP translocase 1 [K05863]
slc25a4 (129444790): ADP\/ATP translocase 1 [K05863]
slc25a6 (129452172): ADP\/ATP translocase 3 [K05863]
tnnc1b (129430529): troponin C, slow skeletal and cardiac muscles [K05865]
tnnc1a (129431496): troponin C, slow skeletal and cardiac muscles [K05865]
129427946: calcium/calmodulin-dependent protein kinase IV [K05869; EC 2.7.11.17]
camk4 (129441148): calcium/calmodulin-dependent protein kinase type IV isoform X1 [K05869; EC 2.7.11.17]
ptk2ba (129417672): protein-tyrosine kinase 2-beta isoform X1 [K05871; EC 2.7.10.2]
ptk2bb (129429005): protein tyrosine kinase 2 beta, b isoform X1 [K05871; EC 2.7.10.2]
ppp3r1a (129415400): serine/threonine-protein phosphatase 2B regulatory subunit [K06268]
ppp3r1b (129444088): serine/threonine-protein phosphatase 2B regulatory subunit [K06268]
phka2 (129427456): phosphorylase kinase alpha/beta subunit [K07190]
phkb (129446548): phosphorylase kinase alpha/beta subunit [K07190]
phka1a (129448397): phosphorylase kinase alpha/beta subunit [K07190]
adcy1b (129424293): adenylate cyclase type 1-like [K08041; EC 4.6.1.1]
adcy1a (129429335): adenylate cyclase type 1 [K08041; EC 4.6.1.1]
adcy2a (129447712): adenylate cyclase type 2 isoform X1 [K08042; EC 4.6.1.1]
adcy2b (129454869): adenylate cyclase type 2b isoform X1 [K08042; EC 4.6.1.1]
adcy3b (129429917): adenylate cyclase type 3-like isoform X1 [K08043; EC 4.6.1.1]
adcy3a (129449272): adenylate cyclase type 3 isoform X1 [K08043; EC 4.6.1.1]
adcy7 (129444859): adenylate cyclase type 7 isoform X1 [K08047; EC 4.6.1.1]
si:ch211-132f19.7 (129417181): adenylate cyclase type 8 isoform X1 [K08048; EC 4.6.1.1]
si:dkey-206f10.1 (129429475): adenylate cyclase type 8 isoform X1 [K08048; EC 4.6.1.1]
adcy8 (129442933): adenylate cyclase type 8 isoform X1 [K08048; EC 4.6.1.1]
129436653: LOW QUALITY PROTEIN: adenylate cyclase type 9-like [K08049; EC 4.6.1.1]
adcy9a (129453161): adenylate cyclase type 9 [K08049; EC 4.6.1.1]
tgfa (129450994): transforming growth factor, alpha [K08774]
camk1b (129427407): calcium/calmodulin-dependent protein kinase type 1 isoform X1 [K08794; EC 2.7.11.17]
camk1gb (129431265): calcium/calmodulin-dependent protein kinase IGb isoform X1 [K08794; EC 2.7.11.17]
camk1da (129431852): calcium/calmodulin-dependent protein kinase type 1D [K08794; EC 2.7.11.17]
camk1db (129434087): calcium/calmodulin-dependent protein kinase 1Db isoform X1 [K08794; EC 2.7.11.17]
camk1a (129450235): calcium/calmodulin-dependent protein kinase type 1 isoform X1 [K08794; EC 2.7.11.17]
camk1ga (129453276): calcium/calmodulin-dependent protein kinase IGa [K08794; EC 2.7.11.17]
141348966: calcium/calmodulin-dependent protein kinase I [K08794; EC 2.7.11.17]
ppifa (129416733): peptidyl-prolyl isomerase F (cyclophilin D) [K09565; EC 5.2.1.8]
ppifb (129420846): peptidyl-prolyl isomerase F (cyclophilin D) [K09565; EC 5.2.1.8]
tnnc2.1 (129430357): troponin C, skeletal muscle [K12042]
tnnc2.2 (129430358): troponin C, skeletal muscle [K12042]
nos1 (129439681): nitric oxide synthase, brain [K13240; EC 1.14.13.39]
nos2b (129438178): nitric oxide synthase 2b, inducible isoform X1 [K13241; EC 1.14.13.39]
nos2a (129440617): nitric oxide synthase 2a, inducible [K13241; EC 1.14.13.39]
pde1ca (129425995): dual specificity calcium/calmodulin-dependent 3',5'-cyclic nucleotide phosphodiesterase 1A isoform X1 [K13755; EC 3.1.4.17]
pde1cb (129441679): dual specificity calcium/calmodulin-dependent 3',5'-cyclic nucleotide phosphodiesterase 1A isoform X1 [K13755; EC 3.1.4.17]
pde1a (129451445): dual specificity calcium/calmodulin-dependent 3',5'-cyclic nucleotide phosphodiesterase 1A isoform X1 [K13755; EC 3.1.4.17]
tpcn2 (129451266): two pore calcium channel protein 2 [K14077]
vdac2 (129416208): voltage-dependent anion-selective channel protein 2 [K15040]
129421068: non-selective voltage-gated ion channel VDAC2 [K15040]
vdac3 (129414140): voltage-dependent anion-selective channel protein 3 isoform X1 [K15041]
tfeb (129427422): transcription factor EB [K15590]
orai1a (129415046): calcium release-activated calcium channel protein 1 [K16056]
orai1b (129446583): calcium release-activated calcium channel protein 1 [K16056]
orai2 (129440889): calcium release-activated calcium channel protein 2 [K16057]
stim1b (129423147): stromal interaction molecule 1 [K16059]
stim1a (129438491): stromal interaction molecule 1 [K16059]
tpcn1 (129439959): two pore calcium channel protein 1 [K16896]
nfatc2a (129430936): nuclear factor of activated T-cells, cytoplasmic 2 isoform X1 [K17332]
129435413: nuclear factor of activated T-cells, cytoplasmic 2-like [K17332]
nfatc2b (129450953): nuclear factor of activated T-cells, cytoplasmic 2 [K17332]
nfatc3b (129433982): nuclear factor of activated T-cells, cytoplasmic 3 [K17333]
nfatc3a (129444494): nuclear factor of activated T-cells, cytoplasmic 3 isoform X1 [K17333]
nfatc4 (129441884): nuclear factor of activated T-cells, cytoplasmic 4 isoform X1 [K17334]
pdgfba (129453418): platelet-derived growth factor subunit B [K17386]
stim2a (129444822): stromal interaction molecule 2 [K18196]
stim2b (129448670): stromal interaction molecule 2 [K18196]
fgf1a (129422265): fibroblast growth factor 1 [K18496]
fgf1b (129423906): fibroblast growth factor 1 [K18496]
fgf2 (129421766): fibroblast growth factor 2 [K18497]
prkcbb (129434304): protein kinase C beta type isoform X1 [K19662; EC 2.7.11.13]
prkcba (129444971): protein kinase C, beta a isoform X1 [K19662; EC 2.7.11.13]
prkcg (129447854): protein kinase C alpha type isoform X1 [K19663; EC 2.7.11.13]
mcu (129416239): calcium uniporter protein, mitochondrial [K20858]
fgf21 (129436145): fibroblast growth factor 21 [K22429]
fgf19 (129451337): fibroblast growth factor 19 [K22603]
mst1 (129450725): hepatocyte growth factor-like protein [K23441]
casq2 (129452263): calsequestrin 2 [K23445]
trdn (129429406): triadin [K23449]
casq1a (129441829): calsequestrin 1 [K23468]
casq1b (129456068): calsequestrin 1 [K23468]
